Non-phosphorylated Entner-Doudoroff pathway in Terricaulis silvestris 0127 4

Genome GCF_009792355.1 (Alphaproteobacteria); 4 of 11 orthologous groups present.

- Gdh, Glucose 1-dehydrogenase (COG1063; EC 1.1.1.47): DSM104635_RS02435 (WP_158764675.1, 346 aa)
- Gld, Glucose 1-dehydrogenase (COG2303; EC 1.1.5.9): DSM104635_RS00665 (WP_158764335.1, 509 aa), DSM104635_RS02705 (WP_158764723.1, 531 aa), DSM104635_RS02740 (WP_158764729.1, 494 aa), DSM104635_RS04345 (WP_158765027.1, 613 aa), DSM104635_RS07850 (WP_228445955.1, 557 aa), DSM104635_RS14825 (WP_158766950.1, 542 aa)
- Gnl, Gluconolactonase (COG3386; EC 3.1.1.17): DSM104635_RS08695 (WP_158765823.1, 289 aa), DSM104635_RS08715 (WP_158765827.1, 306 aa), DSM104635_RS08755 (WP_158765834.1, 376 aa), DSM104635_RS08765 (WP_158765836.1, 566 aa), DSM104635_RS13625 (WP_158766729.1, 303 aa), DSM104635_RS15340 (WP_158767045.1, 293 aa)
- GntF, Gluconate kinase (COG1070; EC 2.7.1.12): DSM104635_RS08670 (WP_158765818.1, 474 aa)
Not found in this genome: GntK (COG3265), Gad (COG4948), CutA (COG1529), CutB (COG1319), CutC (COG2080), GckA (COG2379), GarK (COG1929)
